Organism: Streptococcus oralis subsp. dentisani. Proteins placed by automatic annotation (unreviewed entries).

Sub-pathway: (R,R)-butane-2,3-diol from pyruvate
Step 2 of 3: acetolactate decarboxylase (EC 4.1.1.5). Genes: budA (CYK16_10155, A0A2I1UBP9)
  (2S)-2-acetolactate + H(+) = (R)-acetoin + CO2 [RHEA:21580]

Pathway: (R,R)-butane-2,3-diol biosynthesis (polyol metabolism) in Streptococcus oralis subsp. dentisani.
